Organism: Bifidobacterium merycicum. Proteins placed by automatic annotation (unreviewed entries).

Other members. Genes: BMERY_1162 (A0A087BKU8)

Pathway: GDP-alpha-D-mannose biosynthesis (nucleotide-sugar biosynthesis) in Bifidobacterium merycicum.
